NAD(+) biosynthesis in Nitrincola lacisaponensis

Class: Cofactor biosynthesis. Proteins placed by automatic annotation (unreviewed entries).

Sub-pathway: iminoaspartate from L-aspartate (oxidase route)
Step 1 of 1: L-aspartate oxidase (EC 1.4.3.16). Genes: ADINL_2024 (A0A063Y346)
  L-aspartate + O2 = iminosuccinate + H2O2 [RHEA:25876]

Sub-pathway: nicotinate D-ribonucleotide from quinolinate
Step 1 of 1: nicotinate-nucleotide diphosphorylase (carboxylating) (EC 2.4.2.19). Genes: ADINL_1199 (A0A063Y896)
  nicotinate beta-D-ribonucleotide + CO2 + diphosphate = quinolinate + 5-phospho-alpha-D-ribose 1-diphosphate + 2 H(+) [RHEA:12733]

Sub-pathway: deamido-NAD(+) from nicotinate D-ribonucleotide
Step 1 of 1: nicotinate-nucleotide adenylyltransferase (EC 2.7.7.18). Genes: nadD (ADINL_0958, A0A063Y6G6)
  nicotinate beta-D-ribonucleotide + ATP + H(+) = deamido-NAD(+) + diphosphate [RHEA:22860]

Sub-pathway: NAD(+) from deamido-NAD(+) (L-Gln route)
Step 1 of 1: NAD(+) synthase (glutamine-hydrolyzing) (EC 6.3.5.1). Genes: nadE (ADINL_1813, A0A063Y0B5)
  deamido-NAD(+) + L-glutamine + ATP + H2O = L-glutamate + AMP + diphosphate + NAD(+) + H(+) [RHEA:24384]

Not placed at a step:
Other members. Genes: ADINL_2852 (A0A063Y1K8)
